AGORA2 Facklamia languida CCUG 37842: Exchange/demand reaction
Organism: Facklamia languida CCUG 37842
117 reactions and 111 genes.

1. Demand for ATP, Cytosolic (DM_atp_c_)
   ATP + H2O → ADP + H+ + phosphate  (cytosol)
   MetaNetX MNXR892

2. DNA replication (dreplication)
   → DNA replication  (cytosol)
   Genes: HMPREF9708_RS02445 and HMPREF9708_RS02130 and HMPREF9708_RS07725 and HMPREF9708_RS00040 and HMPREF9708_RS03490 and HMPREF9708_RS03025 and HMPREF9708_RS00315 and (HMPREF9708_RS04120 or HMPREF9708_RS03460) and HMPREF9708_RS07195 and HMPREF9708_RS07200 and HMPREF9708_RS03475 and HMPREF9708_RS03000 and HMPREF9708_RS00045 and HMPREF9708_RS07160 and (HMPREF9708_RS07015 or HMPREF9708_RS00085) and unknown gene and HMPREF9708_RS00225 and HMPREF9708_RS00400 and HMPREF9708_RS07790 and HMPREF9708_RS03470 and HMPREF9708_RS02440 and unknown gene and HMPREF9708_RS03495

3. Protein biosynthesis (pbiosynthesis)
   → Protein biosynthesis  (cytosol)
   Genes: HMPREF9708_RS00670 and HMPREF9708_RS03625 and HMPREF9708_RS04025 and HMPREF9708_RS06915 and HMPREF9708_RS06595 and HMPREF9708_RS04365 and HMPREF9708_RS08125 and HMPREF9708_RS02855 and HMPREF9708_RS04200 and HMPREF9708_RS04375 and HMPREF9708_RS06875 and HMPREF9708_RS04140 and HMPREF9708_RS03615 and HMPREF9708_RS04390 and HMPREF9708_RS00625 and HMPREF9708_RS02420 and HMPREF9708_RS04335 and HMPREF9708_RS04250 and HMPREF9708_RS04220 and HMPREF9708_RS04020 and HMPREF9708_RS08000 and HMPREF9708_RS03385 and HMPREF9708_RS04325 and HMPREF9708_RS00350 and HMPREF9708_RS00635 and HMPREF9708_RS04355 and HMPREF9708_RS07760 and HMPREF9708_RS04350 and HMPREF9708_RS06030 and HMPREF9708_RS03620 and HMPREF9708_RS06025 and HMPREF9708_RS00275 and HMPREF9708_RS04305 and HMPREF9708_RS04330 and HMPREF9708_RS05990 and HMPREF9708_RS04320 and HMPREF9708_RS02085 and HMPREF9708_RS03465 and HMPREF9708_RS02090 and (HMPREF9708_RS08210 or HMPREF9708_RS03590) and HMPREF9708_RS03455 and HMPREF9708_RS06630 and HMPREF9708_RS04245 and HMPREF9708_RS04385 and HMPREF9708_RS06295 and HMPREF9708_RS06635 and HMPREF9708_RS06980 and HMPREF9708_RS00905 and HMPREF9708_RS04435 and HMPREF9708_RS08110 and HMPREF9708_RS04420 and HMPREF9708_RS02125 and HMPREF9708_RS06490 and HMPREF9708_RS00390 and HMPREF9708_RS00735 and HMPREF9708_RS02425 and HMPREF9708_RS04315 and HMPREF9708_RS02235 and HMPREF9708_RS04415 and HMPREF9708_RS00705 and HMPREF9708_RS04310 and HMPREF9708_RS04370 and HMPREF9708_RS04340 and HMPREF9708_RS04345 and HMPREF9708_RS04150 and HMPREF9708_RS04380 and HMPREF9708_RS04360 and HMPREF9708_RS03370 and HMPREF9708_RS04425 and HMPREF9708_RS00310 and HMPREF9708_RS04300 and unknown gene and HMPREF9708_RS02430 and HMPREF9708_RS06495 and HMPREF9708_RS03445 and HMPREF9708_RS06855 and HMPREF9708_RS04395

4. RNA transcription (rtranscription)
   → RNA transcription  (cytosol)
   Genes: HMPREF9708_RS04430 and unknown gene and HMPREF9708_RS06870 and HMPREF9708_RS03870 and HMPREF9708_RS03720 and HMPREF9708_RS00230 and HMPREF9708_RS03865 and HMPREF9708_RS07775 and HMPREF9708_RS03715 and HMPREF9708_RS03500 and HMPREF9708_RS07025 and HMPREF9708_RS07720 and unknown gene

Boundary reactions, cytosol, leaves the system: 4-Hydroxy-benzyl alcohol; 5-deoxyribose; L-homocysteine.

Boundary reactions, cytosol, both ways: 4,5-dihydroxy-2,3-pentanedione; Produced biomass; Peptidoglycan polymer (n-1 subunits).

Boundary reactions, extracellular space, both ways: meso-2,6-Diaminoheptanedioate; 4-hydroxybenzoate; Acetate; N-acetyl-D-glucosamine; D-alanine; L-alanine; L-alanyl-L-aspartate; L-alanyl-L-glutamine; L-alanyl-L-glutamate; L-alanylglycine; L-alanyl-L-histidine; L-alanyl-L-leucine; L-alanyl-L-threonine; L-arabinose; Arbutin; L-arginine; L-asparagine; Biotin; calcium(2+); Cadmium; cellobiose; L-cysteinylglycine; Chloride; Carbon dioxide; Co2+; chromate; Cu2+; 2-deoxyadenosine; Gemcitabine; 2,2-Difluorodeoxyuridine; Deoxyguanosine; Fe2+; Fe3+; Folate; Formate; D-Fructose; D-Galactose; galactitol; D-Glucosamine; D-glucose; L-glutamate; Glycine; Glycyl-L-asparagine; Glycyl-L-aspartate; Glycerol; Glycerol 3-phosphate; Gly-Cys; Glycyl-L-glutamine; Glycyl-L-glutamate; Glycylleucine; Glycyl-L-methionine; Glycylphenylalanine; Glycylproline; Glycyl-L-tyrosine; proton; Water; Hg2+; L-histidine; Hypoxanthine; L-isoleucine; potassium; L-leucine; L-lysine; Maltose; D-Mannose; D-Methionine; L-methionine; L-methionyl-L-alanine; L-methionine-R-sulfoxide; L-Methionine Sulfoxide; magnesium; Mn2+; D-Mannitol; Menaquinone 7; Sodium; Nicotinate; Ammonium; Nitrate; O2; octadecanoate (n-C18:0); Ornithine; Lead; L-phenylalanine; Protoheme; hydrogenphosphate; (R)-Pantothenate; L-proline; Putrescine; R406; R788 (Fostamatinib); Riboflavin; Salicin; D-glucitol; Siroheme; sulfate; Spermidine; Succinate; Sucrose; Taurine; Thiamin; L-threonine; Trehalose; L-tryptophan; L-tyrosine; uracil; L-valine; Zinc.

Genes: HMPREF9708_RS02445, HMPREF9708_RS02130, HMPREF9708_RS07725, HMPREF9708_RS00040, HMPREF9708_RS03490, HMPREF9708_RS03025, HMPREF9708_RS00315, HMPREF9708_RS04120, HMPREF9708_RS03460, HMPREF9708_RS07195, HMPREF9708_RS07200, HMPREF9708_RS03475, HMPREF9708_RS03000, HMPREF9708_RS00045, HMPREF9708_RS07160, HMPREF9708_RS07015, HMPREF9708_RS00085, HMPREF9708_RS00225, HMPREF9708_RS00400, HMPREF9708_RS07790, HMPREF9708_RS03470, HMPREF9708_RS02440, HMPREF9708_RS03495, HMPREF9708_RS00670, HMPREF9708_RS03625, HMPREF9708_RS04025, HMPREF9708_RS06915, HMPREF9708_RS06595, HMPREF9708_RS04365, HMPREF9708_RS08125, HMPREF9708_RS02855, HMPREF9708_RS04200, HMPREF9708_RS04375, HMPREF9708_RS06875, HMPREF9708_RS04140, HMPREF9708_RS03615, HMPREF9708_RS04390, HMPREF9708_RS00625, HMPREF9708_RS02420, HMPREF9708_RS04335, HMPREF9708_RS04250, HMPREF9708_RS04220, HMPREF9708_RS04020, HMPREF9708_RS08000, HMPREF9708_RS03385, HMPREF9708_RS04325, HMPREF9708_RS00350, HMPREF9708_RS00635, HMPREF9708_RS04355, HMPREF9708_RS07760, HMPREF9708_RS04350, HMPREF9708_RS06030, HMPREF9708_RS03620, HMPREF9708_RS06025, HMPREF9708_RS00275, HMPREF9708_RS04305, HMPREF9708_RS04330, HMPREF9708_RS05990, HMPREF9708_RS04320, HMPREF9708_RS02085, HMPREF9708_RS03465, HMPREF9708_RS02090, HMPREF9708_RS08210, HMPREF9708_RS03590, HMPREF9708_RS03455, HMPREF9708_RS06630, HMPREF9708_RS04245, HMPREF9708_RS04385, HMPREF9708_RS06295, HMPREF9708_RS06635, HMPREF9708_RS06980, HMPREF9708_RS00905, HMPREF9708_RS04435, HMPREF9708_RS08110, HMPREF9708_RS04420, HMPREF9708_RS02125, HMPREF9708_RS06490, HMPREF9708_RS00390, HMPREF9708_RS00735, HMPREF9708_RS02425, HMPREF9708_RS04315, HMPREF9708_RS02235, HMPREF9708_RS04415, HMPREF9708_RS00705, HMPREF9708_RS04310, HMPREF9708_RS04370, HMPREF9708_RS04340, HMPREF9708_RS04345, HMPREF9708_RS04150, HMPREF9708_RS04380, HMPREF9708_RS04360, HMPREF9708_RS03370, HMPREF9708_RS04425, HMPREF9708_RS00310, HMPREF9708_RS04300, HMPREF9708_RS02430, HMPREF9708_RS06495, HMPREF9708_RS03445, HMPREF9708_RS06855, HMPREF9708_RS04395, HMPREF9708_RS04430, HMPREF9708_RS06870, HMPREF9708_RS03870, HMPREF9708_RS03720, HMPREF9708_RS00230, HMPREF9708_RS03865, HMPREF9708_RS07775, HMPREF9708_RS03715, HMPREF9708_RS03500, HMPREF9708_RS07025, HMPREF9708_RS07720